One subsystem of AGORA2 Bacteroides nordii ERR2221135, a genome-scale metabolic model of Bacteroides nordii ERR2221135, version 2.01: 29 reactions and 23 genes.

1. glucosamine-1-phosphate N-acetyltransferase, EC 2.3.1.157
   Acetyl-CoA + D-Glucosamine 1-phosphate -> N-Acetyl-D-glucosamine 1-phosphate + CoA + H+  (cytosol)

2. glutamine synthetase (uaaAgld), EC 6.3.1.2
   ATP + Ammonium + Undecaprenyl-diphospho-N-acetylmuramoyl-(N-acetylglucosamine)-L-alanyl-D-glutamyl-L-lysyl-D-alanyl-D-alanine -> ADP + H+ + phosphate + Undecaprenyl-diphospho-N-acetylmuramoyl-(N-acetylglucosamine)-L-alanyl-D-glutaminyl-L-lysyl-D-alanyl-D-alanine  (cytosol)
   Genes: ERR2221135.contigs.RAST.CDS.4294

3. phosphoglucosamine mutase, EC 5.4.2.10
   D-Glucosamine 1-phosphate <-> D-Glucosamine 6-phosphate  (cytosol)
   Genes: ERR2221135.contigs.RAST.CDS.2166 or ERR2221135.contigs.RAST.CDS.2240

4. DTDP-4-Dehydrorhamnose 3, 5-Epimerase, EC 5.1.3.13
   dTDP-4-dehydro-6-deoxy-alpha-D-glucose(2-) -> dTDP-4-dehydro-6-deoxy-L-mannose(2-)  (cytosol)
   Genes: ERR2221135.contigs.RAST.CDS.3661 or ERR2221135.contigs.RAST.CDS.595 or ERR2221135.contigs.RAST.CDS.101

5. myristoyl-lipoteichoic acid synthesis (n=24), linked, N-acetylglucosamine substituted, EC 2.7.8.-
   Myristoyllipoteichoic acid (n=24), linked, unsubstituted + 24 UDP-N-acetyl-alpha-D-glucosamine(2-) <-> 24 H+ + Myristoyllipoteichoic acid (n=24), linked, N-acetyl-D-glucosamine + 24 UDP  (cytosol)
   Genes: ERR2221135.contigs.RAST.CDS.660 or ERR2221135.contigs.RAST.CDS.87 or ERR2221135.contigs.RAST.CDS.612

6. palmitoyl-lipoteichoic acid synthesis (n=24), linked, N-acetylglucosamine substituted, EC 2.7.8.-
   Palmitoyllipoteichoic acid (n=24), linked, unsubstituted + 24 UDP-N-acetyl-alpha-D-glucosamine(2-) <-> 24 H+ + Palmitoyllipoteichoic acid (n=24), linked, N-acetyl-D-glucosamine + 24 UDP  (cytosol)
   Genes: ERR2221135.contigs.RAST.CDS.87 or ERR2221135.contigs.RAST.CDS.612 or ERR2221135.contigs.RAST.CDS.660

7. stearoyl-lipoteichoic acid synthesis (n=24), linked, N-acetylglucosamine substituted, EC 2.7.8.-
   Stearoyllipoteichoic acid (n=24), linked, unsubstituted + 24 UDP-N-acetyl-alpha-D-glucosamine(2-) <-> 24 H+ + Stearoyllipoteichoic acid (n=24), linked, N-acetyl-D-glucosamine + 24 UDP  (cytosol)
   Genes: ERR2221135.contigs.RAST.CDS.87 or ERR2221135.contigs.RAST.CDS.612 or ERR2221135.contigs.RAST.CDS.660

8. anteisopentadecanoyl-lipoteichoic acid synthesis (n=24), linked, N-acetylglucosamine substituted, EC 2.7.8.-
   Anteisopentadecanoyllipoteichoic acid (n=24), linked, unsubstituted + 24 UDP-N-acetyl-alpha-D-glucosamine(2-) <-> Anteisopentadecanoyllipoteichoic acid (n=24), linked, N-acetyl-D-glucosamine + 24 H+ + 24 UDP  (cytosol)
   Genes: ERR2221135.contigs.RAST.CDS.660 or ERR2221135.contigs.RAST.CDS.87 or ERR2221135.contigs.RAST.CDS.612

9. anteisoheptadecanoyl-lipoteichoic acid synthesis (n=24), linked, N-acetylglucosamine substituted, EC 2.7.8.-
   Anteisoheptadecanoyllipoteichoic acid (n=24), linked, unsubstituted + 24 UDP-N-acetyl-alpha-D-glucosamine(2-) <-> Anteisoheptadecanoyllipoteichoic acid (n=24), linked, N-acetyl-D-glucosamine + 24 H+ + 24 UDP  (cytosol)
   Genes: ERR2221135.contigs.RAST.CDS.660 or ERR2221135.contigs.RAST.CDS.612 or ERR2221135.contigs.RAST.CDS.87

10. isotetradecanoyl-lipoteichoic acid synthesis (n=24), linked, N-acetylglucosamine substituted, EC 2.7.8.-
   Isotetradecanoyllipoteichoic acid (n=24), linked, unsubstituted + 24 UDP-N-acetyl-alpha-D-glucosamine(2-) <-> 24 H+ + Isotetradecanoyllipoteichoic acid (n=24), linked, N-acetyl-D-glucosamine + 24 UDP  (cytosol)
   Genes: ERR2221135.contigs.RAST.CDS.660 or ERR2221135.contigs.RAST.CDS.612 or ERR2221135.contigs.RAST.CDS.87

11. isopentadecanoyl-lipoteichoic acid synthesis (n=24), linked, N-acetylglucosamine substituted, EC 2.7.8.-
   Isopentadecanoyllipoteichoic acid (n=24), linked, unsubstituted + 24 UDP-N-acetyl-alpha-D-glucosamine(2-) <-> 24 H+ + Isopentadecanoyllipoteichoic acid (n=24), linked, N-acetyl-D-glucosamine + 24 UDP  (cytosol)
   Genes: ERR2221135.contigs.RAST.CDS.87 or ERR2221135.contigs.RAST.CDS.612 or ERR2221135.contigs.RAST.CDS.660

12. isohexadecanoyl-lipoteichoic acid synthesis (n=24), linked, N-acetylglucosamine substituted, EC 2.7.8.-
   Isohexadecanoyllipoteichoic acid (n=24), linked, unsubstituted + 24 UDP-N-acetyl-alpha-D-glucosamine(2-) <-> 24 H+ + Isohexadecanoyllipoteichoic acid (n=24), linked, N-acetyl-D-glucosamine + 24 UDP  (cytosol)
   Genes: ERR2221135.contigs.RAST.CDS.660 or ERR2221135.contigs.RAST.CDS.87 or ERR2221135.contigs.RAST.CDS.612

13. isoheptadecanoyl-lipoteichoic acid synthesis (n=24), linked, N-acetylglucosamine substituted, EC 2.7.8.-
   Isoheptadecanoyllipoteichoic acid (n=24), linked, unsubstituted + 24 UDP-N-acetyl-alpha-D-glucosamine(2-) <-> 24 H+ + Isoheptadecanoyllipoteichoic acid (n=24), linked, N-acetyl-D-glucosamine + 24 UDP  (cytosol)
   Genes: ERR2221135.contigs.RAST.CDS.87 or ERR2221135.contigs.RAST.CDS.612 or ERR2221135.contigs.RAST.CDS.660

14. teichuronic acid n=45 unlinked GalNAc-GlcA repeated
   45 UDP-N-acetyl-D-galactosamine(2-) + 45 UDP-D-glucuronate <-> 45 H+ + teichuronic acid (GlcA + GalNac, 45 repeating unit) + 45 UDP + 45 UMP  (cytosol)
   Genes: (ERR2221135.contigs.RAST.CDS.459 or ERR2221135.contigs.RAST.CDS.3672) and ERR2221135.contigs.RAST.CDS.4411 and unknown genes

15. UDP-N-acetylenolpyruvoylglucosamine reductase, EC 1.1.1.158
   H+ + NADPH + UDP-N-acetyl-3-O-(1-carboxyvinyl)-D-glucosamine -> NADP+ + UDP-N-acetylmuramate  (cytosol)
   Genes: ERR2221135.contigs.RAST.CDS.3694

16. UDP-N-acetylmuramoyl-L-alanine synthetase, EC 6.3.2.8
   L-alanine + ATP + UDP-N-acetylmuramate -> ADP + H+ + phosphate + UDP-N-acetylmuramoyl-L-alanine  (cytosol)
   Genes: ERR2221135.contigs.RAST.CDS.4106

17. UDP-N-acetylmuramoyl-L-alanyl-D-glutamate synthetase, EC 6.3.2.9
   ATP + D-Glutamate + UDP-N-acetylmuramoyl-L-alanine -> ADP + H+ + phosphate + UDP-N-acetylmuramoyl-L-alanyl-D-glutamate  (cytosol)
   Genes: ERR2221135.contigs.RAST.CDS.4109

18. UDP-N-acetylmuramoyl-L-alanyl-D-glutamyl-meso-2,6-diaminopimelate synthetase, EC 6.3.2.13
   meso-2,6-Diaminoheptanedioate + ATP + UDP-N-acetylmuramoyl-L-alanyl-D-glutamate -> ADP + H+ + phosphate + UDP-N-acetylmuramoyl-L-alanyl-D-gamma-glutamyl-meso-2,6-diaminopimelate  (cytosol)
   Genes: ERR2221135.contigs.RAST.CDS.4111

19. UDP-N-acetylmuramoyl-L-alanyl-D-glutamyl-meso-2,6-diaminopimeloyl-D-alanyl-D-alanine synthetase, EC 6.3.2.15
   D-Alanyl-D-alanine + ATP + UDP-N-acetylmuramoyl-L-alanyl-D-gamma-glutamyl-meso-2,6-diaminopimelate -> ADP + H+ + phosphate + UDP-N-acetylmuramoyl-L-alanyl-D-glutamyl-meso-2,6-diaminopimeloyl-D-alanyl-D-alanine  (cytosol)

20. phospho-N-acetylmuramoyl-pentapeptide-transferase (meso-2,6-diaminopimelate), EC 2.7.8.13
   Undecaprenyl phosphate + UDP-N-acetylmuramoyl-L-alanyl-D-glutamyl-meso-2,6-diaminopimeloyl-D-alanyl-D-alanine -> Undecaprenyl-diphospho-N-acetylmuramoyl-L-alanyl-D-glutamyl-meso-2,6-diaminopimeloyl-D-alanyl-D-alanine + UMP  (cytosol)
   Genes: ERR2221135.contigs.RAST.CDS.4110

21. UDP-N-acetylglucosamine-N-acetylmuramyl-(pentapeptide)pyrophosphoryl-undecaprenol N-acetylglucosamine transferase, EC 2.4.1.227
   UDP-N-acetyl-alpha-D-glucosamine(2-) + Undecaprenyl-diphospho-N-acetylmuramoyl-L-alanyl-D-glutamyl-meso-2,6-diaminopimeloyl-D-alanyl-D-alanine -> H+ + Undecaprenyl-diphospho-N-acetylmuramoyl-(N-acetylglucosamine)-L-ala-D-glu-meso-2,6-diaminopimeloyl-D-ala-D-ala + UDP  (cytosol)
   Genes: ERR2221135.contigs.RAST.CDS.4107

22. glutamine synthetase (uaagmda), EC 6.3.1.2
   ATP + Ammonium + Undecaprenyl-diphospho-N-acetylmuramoyl-(N-acetylglucosamine)-L-ala-D-glu-meso-2,6-diaminopimeloyl-D-ala-D-ala -> ADP + H+ + phosphate + Undecaprenyl-diphospho-N-acetylmuramoyl-(N-acetylglucosamine)-L-alanyl-D-glutaminyl-meso-2,6-diaminopimeloyl-D-alanyl-D-alanine  (cytosol)
   Genes: ERR2221135.contigs.RAST.CDS.4294

23. Peptidoglycan subunit synthesis
   Peptidoglycan polymer (n-1 subunits) + H+ + Undecaprenyl-diphospho-N-acetylmuramoyl-(N-acetylglucosamine)-L-ala-D-glu-meso-2,6-diaminopimeloyl-D-ala-D-ala -> Peptidoglycan polymer (n subunits) + CO2 + Undecaprenyl diphosphate  (cytosol)
   Genes: ERR2221135.contigs.RAST.CDS.2008 or ERR2221135.contigs.RAST.CDS.3977

24. undecaprenyl-diphosphatase, EC 3.6.1.27
   H2O + Undecaprenyl diphosphate -> H+ + phosphate + Undecaprenyl phosphate  (cytosol)
   Genes: ERR2221135.contigs.RAST.CDS.2180

25. UDP-N-acetylglucosamine:undecaprenylphosphate N-acetylglucosamine -1-phosphate transferase, EC 2.7.8.33
   UDP-N-acetyl-alpha-D-glucosamine(2-) + Undecaprenyl phosphate -> UMP + Undecaprenyl diphospho N-acetyl-glucosamine  (cytosol)
   Genes: ERR2221135.contigs.RAST.CDS.87 or ERR2221135.contigs.RAST.CDS.612 or ERR2221135.contigs.RAST.CDS.660

26. phospho-N-acetylmuramoyl-pentapeptide-transferase (gamma-glutamate), EC 2.7.8.13
   UDP-N-acetylmuramoyl-L-alanyl-gamma-D-glutamyl-L-lysyl-D-alanyl-D-alanine + Undecaprenyl phosphate -> Undecaprenyl-diphospho-N-acetylmuramoyl-L-alanyl-gamma-D-glutamyl-L-lysyl-D-alanyl-D-alanine + UMP  (cytosol)
   Genes: ERR2221135.contigs.RAST.CDS.4110

27. UDP-N-acetylglucosamine-N-acetylmuramyl-(pentapeptide)pyrophosphoryl-undecaprenol N-acetylglucosamine transferase, EC 2.4.1.227
   Undecaprenyl-diphospho-N-acetylmuramoyl-L-alanyl-gamma-D-glutamyl-L-lysyl-D-alanyl-D-alanine + UDP-N-acetyl-alpha-D-glucosamine(2-) -> H+ + Undecaprenyl-diphospho-N-acetylmuramoyl-(N-acetylglucosamine)-L-alanyl-gamma-D-glutamyl-L-lysyl-D-alanyl-D-alanine + UDP  (cytosol)
   Genes: ERR2221135.contigs.RAST.CDS.4107

28. glutamine synthetase (uaaGgla), EC 6.3.1.2
   ATP + Ammonium + Undecaprenyl-diphospho-N-acetylmuramoyl-(N-acetylglucosamine)-L-alanyl-gamma-D-glutamyl-L-lysyl-D-alanyl-D-alanine -> ADP + H+ + phosphate + Undecaprenyl-diphospho-N-acetylmuramoyl-(N-acetylglucosamine)-L-alanyl-D-isoglutaminyl-L-lysyl-D-alanyl-D-alanine  (cytosol)
   Genes: ERR2221135.contigs.RAST.CDS.4294

29. Undecaprenyl diphosphate synthase, EC 2.5.1.31
   Farnesyl diphosphate + 8 Isopentenyl diphosphate -> 8 Diphosphate + Undecaprenyl diphosphate  (cytosol)
   Genes: ERR2221135.contigs.RAST.CDS.3375 or ERR2221135.contigs.RAST.CDS.491

Subsystem: Cell wall biosynthesis